Dcx
Organism: Mus musculus (translated from human by orthology)
Evidence: text mining, prediction, high-throughput screens or automatic expansion of pathway diagrams; not curated as such by hand
Identifier: Q9CXL6

Text-mined or predicted regulation:
Phosphorylation at Ser47 by Cdk5 [REACH; PMID 20090853, 20688183, 28701917]; Mark2 [REACH, Sparser; PMID 25628530]; Mapk1 [Sparser; PMID 33405953]
Phosphorylation at Ser306 by Gsk3b [KEA; PMID 17570479]; Mapk8 [KEA; PMID 17570479]; Cdk1 [KEA; PMID 17570479]; Rps6ka3 [KEA; PMID 17570479]
Phosphorylation at Ser334 by Mapk8 [REACH, Sparser; PMID 23495356]